UMP biosynthesis via de novo pathway in Brochothrix campestris FSL F6-1037

Class: Pyrimidine metabolism. Proteins placed by automatic annotation (unreviewed entries).

Sub-pathway: (S)-dihydroorotate from bicarbonate
Step 1 of 3: carbamoyl-phosphate synthase (glutamine-hydrolyzing) (EC 6.3.5.5); glutaminase (EC 3.5.1.2). Genes: carA (BCAMP_09985, W7CK64)
  hydrogencarbonate + L-glutamine + 2 ATP + H2O = carbamoyl phosphate + L-glutamate + 2 ADP + phosphate + 2 H(+) [RHEA:18633]
  L-glutamine + H2O = L-glutamate + NH4(+) [RHEA:15889]
Step 1 of 3: carbamoyl-phosphate synthase (glutamine-hydrolyzing) (EC 6.3.5.5); carbamoyl-phosphate synthase (ammonia) (EC 6.3.4.16). Genes: carB (BCAMP_09990, W7CWD2)
  hydrogencarbonate + L-glutamine + 2 ATP + H2O = carbamoyl phosphate + L-glutamate + 2 ADP + phosphate + 2 H(+) [RHEA:18633]
  hydrogencarbonate + NH4(+) + 2 ATP = carbamoyl phosphate + 2 ADP + phosphate + 2 H(+) [RHEA:18029]
Step 2 of 3: aspartate carbamoyltransferase (EC 2.1.3.2). Genes: pyrB (BCAMP_09975, W7CL93)
  carbamoyl phosphate + L-aspartate = N-carbamoyl-L-aspartate + phosphate + H(+) [RHEA:20013]
Step 3 of 3: dihydroorotase (EC 3.5.2.3). Genes: pyrC (BCAMP_09980, W7CNX0)
  (S)-dihydroorotate + H2O = N-carbamoyl-L-aspartate + H(+) [RHEA:24296]

Sub-pathway: orotate from (S)-dihydroorotate (NAD(+) route)
Step 1 of 1: dihydroorotate dehydrogenase (NAD(+)) (EC 1.3.1.14). Genes: pyrD (BCAMP_10000, W7CL97)
  (S)-dihydroorotate + NAD(+) = orotate + NADH + H(+) [RHEA:13513]
  (S)-dihydroorotate + A = orotate + AH2 [RHEA:18073]

Sub-pathway: UMP from orotate
Step 1 of 2: orotate phosphoribosyltransferase (EC 2.4.2.10). Genes: pyrE (BCAMP_10010, W7CK75)
  orotidine 5'-phosphate + diphosphate = orotate + 5-phospho-alpha-D-ribose 1-diphosphate [RHEA:10380]
Step 2 of 2: orotidine-5'-phosphate decarboxylase (EC 4.1.1.23). Genes: pyrF (BCAMP_10005, W7CNX2)
  orotidine 5'-phosphate + H(+) = UMP + CO2 [RHEA:11596]

Not placed at a step:
Other members. Genes: pyrK (BCAMP_09995, W7CDE6)
